Peptidoglycan biosynthesis in Allostigmatella aurantiaca

Class: Cell wall biogenesis. Proteins placed by automatic annotation (unreviewed entries).

Member: D-alanine--D-alanine ligase (EC 6.3.2.4). Genes: ddl (SAMN05444354_106209, A0A1H7QN33), ddl (SAMN05444354_12674, A0A1H8CK53)
  2 D-alanine + ATP = D-alanyl-D-alanine + ADP + phosphate + H(+) [RHEA:11224]
Member: UDP-N-acetylmuramate dehydrogenase (EC 1.3.1.98). Genes: murB (SAMN05444354_106210, A0A1H7QP40)
  UDP-N-acetyl-alpha-D-muramate + NADP(+) = UDP-N-acetyl-3-O-(1-carboxyvinyl)-alpha-D-glucosamine + NADPH + H(+) [RHEA:12248]
Member: glutamate racemase (EC 5.1.1.3). Genes: murI (SAMN05444354_12662, A0A1H8CGP5)
  L-glutamate = D-glutamate [RHEA:12813]
Member: UDP-N-acetylmuramoyl-L-alanine--D-glutamate ligase (EC 6.3.2.9). Genes: murD (SAMN05444354_106214, A0A1H7QNN2)
  UDP-N-acetyl-alpha-D-muramoyl-L-alanine + D-glutamate + ATP = UDP-N-acetyl-alpha-D-muramoyl-L-alanyl-D-glutamate + ADP + phosphate + H(+) [RHEA:16429]
Member: UDP-N-acetylglucosamine 1-carboxyvinyltransferase (EC 2.5.1.7). Genes: murA (SAMN05444354_1359, A0A1H8EXK4)
  phosphoenolpyruvate + UDP-N-acetyl-alpha-D-glucosamine = UDP-N-acetyl-3-O-(1-carboxyvinyl)-alpha-D-glucosamine + phosphate [RHEA:18681]
Member: UDP-N-acetylmuramate--L-alanine ligase (EC 6.3.2.8). Genes: murC (SAMN05444354_106211, A0A1H7QMS6)
  UDP-N-acetyl-alpha-D-muramate + L-alanine + ATP = UDP-N-acetyl-alpha-D-muramoyl-L-alanine + ADP + phosphate + H(+) [RHEA:23372]
Member: UDP-N-acetylmuramoyl-L-alanyl-D-glutamate--2,6-diaminopimelate ligase (EC 6.3.2.13). Genes: murE (SAMN05444354_106217, A0A1H7QNL5)
  UDP-N-acetyl-alpha-D-muramoyl-L-alanyl-D-glutamate + meso-2,6-diaminopimelate + ATP = UDP-N-acetyl-alpha-D-muramoyl-L-alanyl-gamma-D-glutamyl-meso-2,6-diaminopimelate + ADP + phosphate + H(+) [RHEA:23676]
Member: peptidoglycan glycosyltransferase (EC 2.4.99.28). Genes: SAMN05444354_101746 (A0A1H7HKQ2), SAMN05444354_107230 (A0A1H7RXJ3), mtgA (SAMN05444354_10850, A0A1H7SMM8), SAMN05444354_108214 (A0A1H7T2R7), rodA (SAMN05444354_11098, A0A1H7UKX7), mtgA (SAMN05444354_116173, A0A1H7YA87)
  [GlcNAc-(1->4)-Mur2Ac(oyl-L-Ala-gamma-D-Glu-L-Lys-D-Ala-D-Ala)](n)-di-trans,octa-cis-undecaprenyl diphosphate + beta-D-GlcNAc-(1->4)-Mur2Ac(oyl-L-Ala-gamma-D-Glu-L-Lys-D-Ala-D-Ala)-di-trans,octa-cis-undecaprenyl diphosphate = [GlcNAc-(1->4)-Mur2Ac(oyl-L-Ala-gamma-D-Glu-L-Lys-D-Ala-D-Ala)](n+1)-di-trans,octa-cis-undecaprenyl diphosphate + di-trans,octa-cis-undecaprenyl diphosphate + H(+) [RHEA:23708]
Member: UDP-N-acetylmuramoyl-tripeptide--D-alanyl-D-alanine ligase (EC 6.3.2.10). Genes: murF (SAMN05444354_106216, A0A1H7QQK7)
  D-alanyl-D-alanine + UDP-N-acetyl-alpha-D-muramoyl-L-alanyl-gamma-D-glutamyl-meso-2,6-diaminopimelate + ATP = UDP-N-acetyl-alpha-D-muramoyl-L-alanyl-gamma-D-glutamyl-meso-2,6-diaminopimeloyl-D-alanyl-D-alanine + ADP + phosphate + H(+) [RHEA:28374]
Member: phospho-N-acetylmuramoyl-pentapeptide-transferase (EC 2.7.8.13). Genes: mraY (SAMN05444354_106215, A0A1H7QNK7)
  UDP-N-acetyl-alpha-D-muramoyl-L-alanyl-gamma-D-glutamyl-meso-2,6-diaminopimeloyl-D-alanyl-D-alanine + di-trans,octa-cis-undecaprenyl phosphate = di-trans,octa-cis-undecaprenyl diphospho-N-acetyl-alpha-D-muramoyl-L-alanyl-D-glutamyl-meso-2,6-diaminopimeloyl-D-alanyl-D-alanine + UMP [RHEA:28386]
Member: undecaprenyldiphospho-muramoylpentapeptide beta-N-acetylglucosaminyltransferase (EC 2.4.1.227). Genes: murG (SAMN05444354_106212, A0A1H7QP10)
  di-trans,octa-cis-undecaprenyl diphospho-N-acetyl-alpha-D-muramoyl-L-alanyl-D-glutamyl-meso-2,6-diaminopimeloyl-D-alanyl-D-alanine + UDP-N-acetyl-alpha-D-glucosamine = di-trans,octa-cis-undecaprenyl diphospho-[N-acetyl-alpha-D-glucosaminyl-(1->4)]-N-acetyl-alpha-D-muramoyl-L-alanyl-D-glutamyl-meso-2,6-diaminopimeloyl-D-alanyl-D-alanine + UDP + H(+) [RHEA:31227]
Other members. Genes: SAMN05444354_11644 (A0A1H7Y1I3), murJ (SAMN05444354_13255, A0A1H8EAH4)
